MapMan bin: Protein modification > phosphorylation > protein serine/threonine phosphatase superfamily > PPM/PP2C Mn/Mg-dependent phosphatase families > clade H phosphatase
Species: Oryza brachyantha
Database: MapMan bin assignment (PLAZA 5.0)
Identifier: 18.4.25.2.8
Parent bin: Protein modification > phosphorylation > protein serine/threonine phosphatase superfamily > PPM/PP2C Mn/Mg-dependent phosphatase families

Genes assigned to this bin (7):
- OB03G24210
- OB02G28700
- OB09G19420
- LOC102705994 (probable protein phosphatase 2C 12)
- OB01G27120
- OB04G21570
- OB07G32660
